A KEGG organism pathway
Organism: Pseudarthrobacter quantipunctorum (Prokaryotes > Bacteria > Actinomycetota > Pseudarthrobacter)
The steps and any description are KEGG's general ones. This genome's genes are matched to them by orthology.
Only part of this genome's gene assignments is listed here.

Interactions and regulation (reference wiring, genes placed by orthology)
* Key: -> activation, -| inhibition, => induced expression, =| repressed expression, --- binding, -+- dissociation, ..> indirect effect, -/- lost interaction, ... state change.
* ptsP -> WHH00_16560 [ptsH] (phosphorylation)
* WHH00_16550 [fruK] is linked to beta-D-Fructose 1,6-bisphosphate (relation type not given)

Genes
* WHH00_16550: hexose kinase [K00882; EC 2.7.1.56]
* WHH00_16560: HPr family phosphocarrier protein [K02784]
* ptsP (WHH00_19250): phosphoenolpyruvate-protein phosphotransferase (PTS system enzyme I) [K08483; EC 2.7.3.9]

Name of this pathway: Phosphotransferase system (PTS) - Pseudarthrobacter quantipunctorum
KEGG pathway pqa02060
Class: Environmental Information Processing > Membrane transport
